1,4-dihydroxy-2-naphthoate biosynthesis in Ilumatobacter coccineus YM16-304

Class: Quinol/quinone metabolism. Proteins placed by automatic annotation (unreviewed entries).

Sub-pathway: 1,4-dihydroxy-2-naphthoate from chorismate
Step 2 of 7: 2-succinyl-5-enolpyruvyl-6-hydroxy-3-cyclohexene-1-carboxylic-acid synthase (EC 2.2.1.9). Genes: menD (YM304_24010, A0A6C7EC53)
  isochorismate + 2-oxoglutarate + H(+) = 5-enolpyruvoyl-6-hydroxy-2-succinyl-cyclohex-3-ene-1-carboxylate + CO2 [RHEA:25593]
Step 3 of 7: 2-succinyl-6-hydroxy-2,4-cyclohexadiene-1-carboxylate synthase (EC 4.2.99.20). Genes: menH (YM304_23990, A0A6C7E8N4)
  5-enolpyruvoyl-6-hydroxy-2-succinyl-cyclohex-3-ene-1-carboxylate = (1R,6R)-6-hydroxy-2-succinyl-cyclohexa-2,4-diene-1-carboxylate + pyruvate [RHEA:25597]
Step 6 of 7: 1,4-dihydroxy-2-naphthoyl-CoA synthase (EC 4.1.3.36). Genes: menB (YM304_28220, A0A6C7EGP3)
  2-succinylbenzoyl-CoA + H(+) = 1,4-dihydroxy-2-naphthoyl-CoA + H2O [RHEA:26562]

Not placed at a step:
Other members. Genes: menC (YM304_12670, A0A6C7E4R0)
